Organism: Desulfonema limicola 5ac10, genome GCF_017377355.1 (Thermodesulfobacteriota); 5 of 9 orthologous groups of one pathway present.

- UbiA, 4-hydroxybenzoate polyprenyltransferase (COG0382; EC 2.5.1.39): dnl_RS01470 (WP_246514846.1, 303 aa), dnl_RS13995 (WP_246514922.1, 302 aa), dnl_RS29305 (WP_207689747.1, 575 aa)
- UbiD, 3-polyprenyl-4-hydroxybenzoate decarboxylase catalytic subunit (COG0043; EC 4.1.1.98): dnl_RS01530 (WP_207690021.1, 596 aa)
- UbiX, 3-polyprenyl-4-hydroxybenzoate decarboxylase partner subunit (COG0163; EC 2.5.1.129): dnl_RS01475 (WP_207690011.1, 200 aa)
- AarF, Probable protein kinase of UbiI (COG0661): dnl_RS11355 (WP_207691842.1, 566 aa), dnl_RS24940 (WP_246514802.1, 564 aa), dnl_RS26295 (WP_207689206.1, 552 aa)
- UbiG, 2-polyprenyl-6-hydroxyphenol methylase (COG2227; EC 2.1.1.222): dnl_RS05690 (WP_207690790.1, 257 aa), dnl_RS06715 (WP_207690977.1, 282 aa), dnl_RS06725 (WP_207690979.1, 236 aa), dnl_RS06860 (WP_207691004.1, 208 aa), dnl_RS09435 (WP_246514902.1, 258 aa), dnl_RS12530 (WP_207692063.1, 587 aa), dnl_RS19355 (WP_207687877.1, 275 aa), dnl_RS19370 (WP_207687880.1, 241 aa), dnl_RS21210 (WP_207688221.1, 218 aa), dnl_RS27895 (WP_207689487.1, 253 aa)
Not found in this genome: UbiC (COG3161), UbiH (COG0654), COQ7 (COG2941), COQ4 (COG5031)

Pathway or system: Ubiquinone biosynthesis.
